# cd8a
Organism: Danio rerio

Ligands in cell-cell communication lists:
- H2-L: listed by CellChatDB; MHC-I signalling; cell-cell contact; KEGG: mmu04514
- H2-Q8: listed by CellChatDB; MHC-I signalling; cell-cell contact; KEGG: mmu04514
- H2-Q9: listed by CellChatDB; MHC-I signalling; cell-cell contact; KEGG: mmu04514
- H2-T18: listed by CellChatDB; MHC-I signalling; cell-cell contact; KEGG: mmu04514
- H2-T9: listed by CellChatDB; MHC-I signalling; cell-cell contact; KEGG: mmu04514
- ceacam1: listed by ConnectomeDB2025; inferred from the human pair; PMID 24104458
- mhc1zca: listed by ConnectomeDB2025; inferred from the human pair; PMID 10809759, 21645925, 29741477